One subsystem of AGORA2 Bacteroides acidifaciens 1e8A, a genome-scale metabolic model of Bacteroides acidifaciens 1e8A, version 2.01: 26 reactions and 18 genes.

1. glucosamine-1-phosphate N-acetyltransferase, EC 2.3.1.157
   Acetyl-CoA + D-Glucosamine 1-phosphate → N-Acetyl-D-glucosamine 1-phosphate + CoA + H+  (cytosol)

2. phosphoglucosamine mutase, EC 5.4.2.10
   D-Glucosamine 1-phosphate ⇌ D-Glucosamine 6-phosphate  (cytosol)
   Genes: VK10_RS14995

3. DTDP-4-Dehydrorhamnose 3, 5-Epimerase, EC 5.1.3.13
   dTDP-4-dehydro-6-deoxy-alpha-D-glucose(2-) → dTDP-4-dehydro-6-deoxy-L-mannose(2-)  (cytosol)
   Genes: VK10_RS20665 or VK10_RS22380

4. myristoyl-lipoteichoic acid synthesis (n=24), linked, N-acetylglucosamine substituted, EC 2.7.8.-
   Myristoyllipoteichoic acid (n=24), linked, unsubstituted + 24 UDP-N-acetyl-alpha-D-glucosamine(2-) ⇌ 24 H+ + Myristoyllipoteichoic acid (n=24), linked, N-acetyl-D-glucosamine + 24 UDP  (cytosol)
   Genes: VK10_RS01975 or VK10_RS17340 or VK10_RS22505 or VK10_RS23930

5. palmitoyl-lipoteichoic acid synthesis (n=24), linked, N-acetylglucosamine substituted, EC 2.7.8.-
   Palmitoyllipoteichoic acid (n=24), linked, unsubstituted + 24 UDP-N-acetyl-alpha-D-glucosamine(2-) ⇌ 24 H+ + Palmitoyllipoteichoic acid (n=24), linked, N-acetyl-D-glucosamine + 24 UDP  (cytosol)
   Genes: VK10_RS22505 or VK10_RS23930 or VK10_RS17340 or VK10_RS01975

6. stearoyl-lipoteichoic acid synthesis (n=24), linked, N-acetylglucosamine substituted, EC 2.7.8.-
   Stearoyllipoteichoic acid (n=24), linked, unsubstituted + 24 UDP-N-acetyl-alpha-D-glucosamine(2-) ⇌ 24 H+ + Stearoyllipoteichoic acid (n=24), linked, N-acetyl-D-glucosamine + 24 UDP  (cytosol)
   Genes: VK10_RS01975 or VK10_RS17340 or VK10_RS22505 or VK10_RS23930

7. anteisopentadecanoyl-lipoteichoic acid synthesis (n=24), linked, N-acetylglucosamine substituted, EC 2.7.8.-
   Anteisopentadecanoyllipoteichoic acid (n=24), linked, unsubstituted + 24 UDP-N-acetyl-alpha-D-glucosamine(2-) ⇌ Anteisopentadecanoyllipoteichoic acid (n=24), linked, N-acetyl-D-glucosamine + 24 H+ + 24 UDP  (cytosol)
   Genes: VK10_RS01975 or VK10_RS17340 or VK10_RS22505 or VK10_RS23930

8. anteisoheptadecanoyl-lipoteichoic acid synthesis (n=24), linked, N-acetylglucosamine substituted, EC 2.7.8.-
   Anteisoheptadecanoyllipoteichoic acid (n=24), linked, unsubstituted + 24 UDP-N-acetyl-alpha-D-glucosamine(2-) ⇌ Anteisoheptadecanoyllipoteichoic acid (n=24), linked, N-acetyl-D-glucosamine + 24 H+ + 24 UDP  (cytosol)
   Genes: VK10_RS01975 or VK10_RS17340 or VK10_RS23930 or VK10_RS22505

9. isotetradecanoyl-lipoteichoic acid synthesis (n=24), linked, N-acetylglucosamine substituted, EC 2.7.8.-
   Isotetradecanoyllipoteichoic acid (n=24), linked, unsubstituted + 24 UDP-N-acetyl-alpha-D-glucosamine(2-) ⇌ 24 H+ + Isotetradecanoyllipoteichoic acid (n=24), linked, N-acetyl-D-glucosamine + 24 UDP  (cytosol)
   Genes: VK10_RS22505 or VK10_RS23930 or VK10_RS01975 or VK10_RS17340

10. isopentadecanoyl-lipoteichoic acid synthesis (n=24), linked, N-acetylglucosamine substituted, EC 2.7.8.-
   Isopentadecanoyllipoteichoic acid (n=24), linked, unsubstituted + 24 UDP-N-acetyl-alpha-D-glucosamine(2-) ⇌ 24 H+ + Isopentadecanoyllipoteichoic acid (n=24), linked, N-acetyl-D-glucosamine + 24 UDP  (cytosol)
   Genes: VK10_RS17340 or VK10_RS01975 or VK10_RS23930 or VK10_RS22505

11. isohexadecanoyl-lipoteichoic acid synthesis (n=24), linked, N-acetylglucosamine substituted, EC 2.7.8.-
   Isohexadecanoyllipoteichoic acid (n=24), linked, unsubstituted + 24 UDP-N-acetyl-alpha-D-glucosamine(2-) ⇌ 24 H+ + Isohexadecanoyllipoteichoic acid (n=24), linked, N-acetyl-D-glucosamine + 24 UDP  (cytosol)
   Genes: VK10_RS01975 or VK10_RS17340 or VK10_RS23930 or VK10_RS22505

12. isoheptadecanoyl-lipoteichoic acid synthesis (n=24), linked, N-acetylglucosamine substituted, EC 2.7.8.-
   Isoheptadecanoyllipoteichoic acid (n=24), linked, unsubstituted + 24 UDP-N-acetyl-alpha-D-glucosamine(2-) ⇌ 24 H+ + Isoheptadecanoyllipoteichoic acid (n=24), linked, N-acetyl-D-glucosamine + 24 UDP  (cytosol)
   Genes: VK10_RS22505 or VK10_RS23930 or VK10_RS01975 or VK10_RS17340

13. teichuronic acid n=45 unlinked GalNAc-GlcA repeated
   45 UDP-N-acetyl-D-galactosamine(2-) + 45 UDP-D-glucuronate ⇌ 45 H+ + teichuronic acid (GlcA + GalNac, 45 repeating unit) + 45 UDP + 45 UMP  (cytosol)
   Genes: unknown genes and VK10_RS11450 and unknown genes

14. UDP-N-acetylenolpyruvoylglucosamine reductase, EC 1.1.1.158
   H+ + NADPH + UDP-N-acetyl-3-O-(1-carboxyvinyl)-D-glucosamine → NADP+ + UDP-N-acetylmuramate  (cytosol)
   Genes: VK10_RS02060

15. UDP-N-acetylmuramoyl-L-alanine synthetase, EC 6.3.2.8
   L-alanine + ATP + UDP-N-acetylmuramate → ADP + H+ + phosphate + UDP-N-acetylmuramoyl-L-alanine  (cytosol)
   Genes: VK10_RS08720

16. UDP-N-acetylmuramoyl-L-alanyl-D-glutamate synthetase, EC 6.3.2.9
   ATP + D-Glutamate + UDP-N-acetylmuramoyl-L-alanine → ADP + H+ + phosphate + UDP-N-acetylmuramoyl-L-alanyl-D-glutamate  (cytosol)
   Genes: VK10_RS08705

17. UDP-N-acetylmuramoyl-L-alanyl-D-glutamyl-meso-2,6-diaminopimelate synthetase, EC 6.3.2.13
   meso-2,6-Diaminoheptanedioate + ATP + UDP-N-acetylmuramoyl-L-alanyl-D-glutamate → ADP + H+ + phosphate + UDP-N-acetylmuramoyl-L-alanyl-D-gamma-glutamyl-meso-2,6-diaminopimelate  (cytosol)
   Genes: VK10_RS08695

18. UDP-N-acetylmuramoyl-L-alanyl-D-glutamyl-meso-2,6-diaminopimeloyl-D-alanyl-D-alanine synthetase, EC 6.3.2.15
   D-Alanyl-D-alanine + ATP + UDP-N-acetylmuramoyl-L-alanyl-D-gamma-glutamyl-meso-2,6-diaminopimelate → ADP + H+ + phosphate + UDP-N-acetylmuramoyl-L-alanyl-D-glutamyl-meso-2,6-diaminopimeloyl-D-alanyl-D-alanine  (cytosol)

19. phospho-N-acetylmuramoyl-pentapeptide-transferase (meso-2,6-diaminopimelate), EC 2.7.8.13
   Undecaprenyl phosphate + UDP-N-acetylmuramoyl-L-alanyl-D-glutamyl-meso-2,6-diaminopimeloyl-D-alanyl-D-alanine → Undecaprenyl-diphospho-N-acetylmuramoyl-L-alanyl-D-glutamyl-meso-2,6-diaminopimeloyl-D-alanyl-D-alanine + UMP  (cytosol)
   Genes: VK10_RS08700

20. UDP-N-acetylglucosamine-N-acetylmuramyl-(pentapeptide)pyrophosphoryl-undecaprenol N-acetylglucosamine transferase, EC 2.4.1.227
   UDP-N-acetyl-alpha-D-glucosamine(2-) + Undecaprenyl-diphospho-N-acetylmuramoyl-L-alanyl-D-glutamyl-meso-2,6-diaminopimeloyl-D-alanyl-D-alanine → H+ + Undecaprenyl-diphospho-N-acetylmuramoyl-(N-acetylglucosamine)-L-ala-D-glu-meso-2,6-diaminopimeloyl-D-ala-D-ala + UDP  (cytosol)
   Genes: VK10_RS08715

21. Peptidoglycan subunit synthesis
   Peptidoglycan polymer (n-1 subunits) + H+ + Undecaprenyl-diphospho-N-acetylmuramoyl-(N-acetylglucosamine)-L-ala-D-glu-meso-2,6-diaminopimeloyl-D-ala-D-ala → Peptidoglycan polymer (n subunits) + CO2 + Undecaprenyl diphosphate  (cytosol)
   Genes: VK10_RS06095

22. undecaprenyl-diphosphatase, EC 3.6.1.27
   H2O + Undecaprenyl diphosphate → H+ + phosphate + Undecaprenyl phosphate  (cytosol)
   Genes: VK10_RS02705

23. UDP-N-acetylglucosamine:undecaprenylphosphate N-acetylglucosamine -1-phosphate transferase, EC 2.7.8.33
   UDP-N-acetyl-alpha-D-glucosamine(2-) + Undecaprenyl phosphate → UMP + Undecaprenyl diphospho N-acetyl-glucosamine  (cytosol)
   Genes: VK10_RS23930 or VK10_RS22505 or VK10_RS01975 or VK10_RS17340

24. phospho-N-acetylmuramoyl-pentapeptide-transferase (gamma-glutamate), EC 2.7.8.13
   UDP-N-acetylmuramoyl-L-alanyl-gamma-D-glutamyl-L-lysyl-D-alanyl-D-alanine + Undecaprenyl phosphate → Undecaprenyl-diphospho-N-acetylmuramoyl-L-alanyl-gamma-D-glutamyl-L-lysyl-D-alanyl-D-alanine + UMP  (cytosol)
   Genes: VK10_RS08700

25. UDP-N-acetylglucosamine-N-acetylmuramyl-(pentapeptide)pyrophosphoryl-undecaprenol N-acetylglucosamine transferase, EC 2.4.1.227
   Undecaprenyl-diphospho-N-acetylmuramoyl-L-alanyl-gamma-D-glutamyl-L-lysyl-D-alanyl-D-alanine + UDP-N-acetyl-alpha-D-glucosamine(2-) → H+ + Undecaprenyl-diphospho-N-acetylmuramoyl-(N-acetylglucosamine)-L-alanyl-gamma-D-glutamyl-L-lysyl-D-alanyl-D-alanine + UDP  (cytosol)
   Genes: VK10_RS08715

26. Undecaprenyl diphosphate synthase, EC 2.5.1.31
   Farnesyl diphosphate + 8 Isopentenyl diphosphate → 8 Diphosphate + Undecaprenyl diphosphate  (cytosol)
   Genes: VK10_RS07230 or VK10_RS16535

Genes: VK10_RS23930, VK10_RS22505, VK10_RS01975, VK10_RS17340, VK10_RS08700, VK10_RS06095, VK10_RS14995, VK10_RS20665, VK10_RS22380, VK10_RS11450, VK10_RS08695, VK10_RS08715, VK10_RS08705, VK10_RS08720, VK10_RS02060, VK10_RS02705, VK10_RS07230, VK10_RS16535

Subsystem: Cell wall biosynthesis